One subsystem of Gut microbiome atlas model msp_0251, a genome-scale metabolic model of unclassified Prevotella (metagenomic species pangenome msp_0251): 15 reactions.
The model file names no subsystems; reactions are grouped by the subsystem or pathway that their identifiers have in BiGG, VMH, KEGG or MetaCyc, so a group may be only a fragment of its pathway.

reaction | equation | compartment | EC | gene rule | PMID
5,6,7,8-Tetrahydrofolate:NAD+ oxidoreductase | NADH + H+ + Dihydrofolate → NAD + Tetrahydrofolate | cytosol | 1.5.1.3 | - | -
Formate:tetrahydrofolate ligase (ADP-forming) | ATP + Formate + Tetrahydrofolate → ADP + Phosphate + 10-Formyltetrahydrofolate | cytosol | 3.5.4.9, 6.3.4.3 | - | -
5,10-Methenyltetrahydrofolate 5-hydrolase(decyclizing) | H2O + 5-10-Methenyltetrahydrofolate ⇌ H+ + 10-Formyltetrahydrofolate | cytosol | 3.5.4.9, 6.3.4.3 | - | -
10-Formyltetrahydrofolate:L-methionyl-tRNA N-formyltransferase | 10-Formyltetrahydrofolate + L-Methionyl-tRNA → H+ + Tetrahydrofolate + N-Formylmethionyl-tRNA | cytosol | 2.1.2.9 | - | -
dihydrofolate reductase | 2 NADP + Tetrahydrofolate → 2 NADPH + 2 H+ + Folate | cytosol | 1.5.1.3 | - | -
5,6,7,8-Tetrahydrofolate:NAD+ oxidoreductase | 2 NAD + Tetrahydrofolate ⇌ 2 NADH + 2 H+ + Folate | cytosol | 1.5.1.3 | - | -
5,6,7,8-Tetrahydrofolate:NADP+ oxidoreductase | NADPH + H+ + Dihydrofolate → NADP + Tetrahydrofolate | cytosol | 1.5.1.3 | - | -
5,10-methylenetetrahydrofolate:NADP+ oxidoreductase | NADP + 5-10-Methylenetetrahydrofolate ⇌ NADPH + 5-10-Methenyltetrahydrofolate | cytosol | 1.5.1.5 | - | -
rxn03005 | H2O + 5-10-Methenyltetrahydrofolate + GAR → 2 H+ + Tetrahydrofolate + N-Formyl-GAR | cytosol | 2.1.2.2 | - | -
5-methyltetrahydrofolate:NADP+ oxidoreductase | NADPH + H+ + 5-10-Methylenetetrahydrofolate → NADP + 5-Methyltetrahydrofolate | cytosol | 1.5.1.20, 1.7.99.5 | - | -
Dihydrofolate:NAD+ oxidoreductase | NAD + Dihydrofolate → NADH + H+ + Folate | cytosol | 1.5.1.3 | - | -
Dihydrofolate:NADP+ oxidoreductase | NADP + Dihydrofolate → NADPH + H+ + Folate | cytosol | 1.5.1.3 | - | -
5-Formyltetrahydrofolate cyclo-ligase (ADP-forming) | ATP + 5-Formyltetrahydrofolate → ADP + Phosphate + 5-10-Methenyltetrahydrofolate | cytosol | 6.3.3.2 | - | -
5-Formyltetrahydrofolate:L-glutamate N-formiminotransferase | L-Glutamate + 5-Formyltetrahydrofolate → H+ + Tetrahydrofolate + N-Formyl-L-glutamate | cytosol | 2.1.2.5 | - | -
5-methyltetrahydrofolate:NAD+ oxidoreductase | NADH + H+ + 5-10-Methylenetetrahydrofolate → NAD + 5-Methyltetrahydrofolate | cytosol | 1.5.1.20 | - | -

Subsystem: One carbon pool by folate